Organism: Flavobacterium oncorhynchi. Proteins placed by automatic annotation (unreviewed entries).

Sub-pathway: 3-deoxy-D-manno-octulosonate from D-ribulose 5-phosphate
Step 2 of 3: 3-deoxy-8-phosphooctulonate synthase (EC 2.5.1.55). Genes: B0A75_00160 (A0A226IAQ0)
  D-arabinose 5-phosphate + phosphoenolpyruvate + H2O = 3-deoxy-alpha-D-manno-2-octulosonate-8-phosphate + phosphate [RHEA:14053]

Pathway: 3-deoxy-D-manno-octulosonate biosynthesis (carbohydrate biosynthesis) in Flavobacterium oncorhynchi.
